Organism: Paraburkholderia steynii. Proteins placed by automatic annotation (unreviewed entries).

Sub-pathway: AMP from ADP
Step 1 of 1: adenylate kinase (EC 2.7.4.3). Genes: adk (BZM27_50980, A0A4R0WZX5)
  AMP + ATP = 2 ADP [RHEA:12973]

Sub-pathway: AMP from adenine
Step 1 of 1: adenine phosphoribosyltransferase (EC 2.4.2.7). Genes: apt (BZM27_03295, A0A4R0XGU1), apt (SAMN04487926_10561, A0A7Z7FG61)
  AMP + diphosphate = 5-phospho-alpha-D-ribose 1-diphosphate + adenine [RHEA:16609]

Not placed at a step:
Other members. Genes: adk (SAMN04487926_15137, A0A7Z7BKC7)

Pathway: AMP biosynthesis via salvage pathway (purine metabolism) in Paraburkholderia steynii.
